L-valine biosynthesis in Vibrio ishigakensis

Class: Amino-acid biosynthesis. Proteins placed by automatic annotation (unreviewed entries).

Sub-pathway: L-valine from pyruvate
Step 1 of 4: acetolactate synthase (EC 2.2.1.6). Genes: JCM19231_927 (A0A0B8NLM8), JCM19231_929 (A0A0B8NV58)
  2 pyruvate + H(+) = (2S)-2-acetolactate + CO2 [RHEA:25249]
Step 2 of 4: ketol-acid reductoisomerase (NADP(+)) (EC 1.1.1.86); ketol-acid reductoisomerase [NAD(P)(+)] (EC 1.1.1.383). Genes: ilvC (JCM19231_2837, A0A0B8NT29)
  (2R)-2,3-dihydroxy-3-methylbutanoate + NADP(+) = (2S)-2-acetolactate + NADPH + H(+) [RHEA:22068]
  (2R,3R)-2,3-dihydroxy-3-methylpentanoate + NADP(+) = (S)-2-ethyl-2-hydroxy-3-oxobutanoate + NADPH + H(+) [RHEA:13493]
Step 3 of 4: dihydroxy-acid dehydratase (EC 4.2.1.9). Genes: JCM19231_5845 (A0A0B8NJS1)
  (2R)-2,3-dihydroxy-3-methylbutanoate = 3-methyl-2-oxobutanoate + H2O [RHEA:24809]
Step 4 of 4: branched-chain-amino-acid transaminase (EC 2.6.1.42). Genes: ilvE (JCM19231_5847, A0A0B8NRP2)
  L-isoleucine + 2-oxoglutarate = (S)-3-methyl-2-oxopentanoate + L-glutamate [RHEA:24801]
  L-leucine + 2-oxoglutarate = 4-methyl-2-oxopentanoate + L-glutamate [RHEA:18321]
  L-valine + 2-oxoglutarate = 3-methyl-2-oxobutanoate + L-glutamate [RHEA:24813]
